FMN biosynthesis in Solibacillus isronensis B3W22

Class: Cofactor biosynthesis. Proteins placed by automatic annotation (unreviewed entries).

Sub-pathway: FMN from riboflavin (ATP route)
Step 1 of 1: riboflavin kinase (EC 2.7.1.26); FAD synthase (EC 2.7.7.2). Genes: ribF_1 (B857_00113, K1LRN9)
  riboflavin + ATP = FMN + ADP + H(+) [RHEA:14357]
  FMN + ATP + H(+) = FAD + diphosphate [RHEA:17237]
